Nuclear receptors
Organism: Gallus gallus. WikiPathways WP170.
This pathway was inferred from Homo sapiens pathway WP170.gpml (WP170_r137004) with a 87.0% conversion rate.
Classified as: transcription factor mediated signaling pathway

Nuclear receptors are a class of proteins found within the interior of cells that are responsible for sensing the presence of steroid and thyroid hormones and certain other molecules. In response, these receptors work in concert with other proteins to regulate the expression of specific genes thereby controlling the development, homeostasis, and metabolism of the organism. Nuclear receptors have the ability to directly bind to DNA and regulate the expression of adjacent genes, hence these receptors are classified as transcription factors. The regulation of gene expression by nuclear receptors only happens when a liganda molecule which affects the receptor's behavioris present. More specifically, ligand binding to a nuclear receptor results in a conformational change in the receptor which in turn activates the receptor resulting in up-regulation of gene expression. A unique property of nuclear receptors which differentiate them from other classes of receptors is their ability to directly interact with and control the expression of genomic DNA. Consequently nuclear receptors play key roles in both embryonic development and adult homeostasis.
Source: Wikipedia

Proteins on this pathway have targeted assays available via the CPTAC Assay Portal

How the pathway is wired (the order is not curated; it follows the arrows of the diagram):
1. retinoic acid binds (RARB, RARG, RARA)
2. Oxysterols binds (NR1H2, NR1H3)
3. d3 vitamins binds (VDR, NR1I2, NR1I3)
4. progesterone binds PGR
5. estrogen binds (ESR2, ESR1)

Also drawn, without a connecting line: (RXRB, RXRG, RXRA); (PPARD, PPARG, PPARA); (NR2F2, NR2F1, NR2F6); (THRB, THRA); (NR4A2, NR4A1); (NR5A2, NR5A1); (RORC, RORA, ROR1); (ESRRA, ESRRB); NR1D2; NR0B1; HNF4A; NR2C2; NR2E1; NR3C1; AR

Members (34): RARB, NR3C1, NR5A2, NR2C2, RARG, NR4A2, AR, PGR, NR2E1, NR2F2, VDR, NR5A1, THRB, NR1D2, THRA, RORC, RXRG, RORA, PPARD, NR2F1, PPARG, ROR1, NR0B1, NR4A1, RXRA, ESR2, NR1H3, RARA, ESR1, NR2F6, PPARA, HNF4A, ESRRB, NR1I3

Compounds: retinoic acid, estrogen, Oxysterols, progesterone, d3 vitamins

Diagram labels: NR0 SUPERFAMILY; NR1 SUPERFAMILY; Thyroid Receptor; Retinoic Acid Receptor; Orphan Receptor; Peroxisome Proliferator Activated Receptor; Orphan Nuclear Receptor; Nuclear Receptor ROR; Oxysterols Receptor; Vitamin D3 Receptor; NR2 SUPERFAMILY; Hepatocyte Nuclear Factor; Retinoic Acid Receptor RXR; Coup Transcription Factor; Nuclear receptor TLX; NR3 SUPERFAMILY; NR5 SUPERFAMILY; NR4 SUPERFAMILY; Glucocorticoid Receptor; Estrogen Receptor; Steroid Hormone Receptor; Steroidogenic Receptor; Progesterone Receptor; Androgen Receptor
References:
- Nagy L et al. (2006) Twenty years of nuclear receptors: Conference on Nuclear Receptors: from Chromatin to Disease. EMBO Rep. PMID 16729019